Ighv14-3
Organism: Mus musculus (translated from human by orthology)
Evidence: text mining, prediction, high-throughput screens or automatic expansion of pathway diagrams; not curated as such by hand
Identifier: A0A075B5R9

Text-mined or predicted regulation:
- Runx1 regulates transcription of Ighv14-3 [PAZAR, DoRothEA confidence D; PMID 20019798]
- Transcription factors without a cited paper, each regulates transcription of Ighv14-3: Ctcf, Egr1, Ets1, Foxa1, Tal1, Tfap2c [PAZAR, DoRothEA confidence D]